RNA degradation - Streptomyces bingchenggensis
KEGG pathway sbh03018
Organism: Streptomyces bingchenggensis (Prokaryotes > Bacteria > Actinomycetota > Streptomyces)
The steps and any description are KEGG's general ones. This genome's genes are matched to them by orthology.
Class: Genetic Information Processing > Folding, sorting and degradation

[Genes]
* SBI_07124: ribonuclease, Rne/Rng family [K08300; EC 3.1.26.12]
* eno (SBI_04562): phosphopyruvate hydratase [K01689; EC 4.2.1.11]
* pnp (SBI_03368): polynucleotide phosphorylase/polyadenylase [K00962; EC 2.7.7.8]
* SBI_02159: ATP-dependent DNA helicase [K03654; EC 5.6.2.4]
* SBI_03304: ATP-dependent DNA helicase [K03654; EC 5.6.2.4]
* rho (SBI_03793): transcription termination factor Rho [K03628]
* SBI_03360: metallo-beta-lactamase family hydrolase [K12574; EC 3.1.-.-]
* dnaK (SBI_01897): molecular chaperone DnaK [K04043]
* dnaK (SBI_05648): molecular chaperone DnaK [K04043]
* dnaK (SBI_00915): molecular chaperone DnaK [K04043]
* groEL (SBI_04946): chaperonin GroEL [K04077; EC 5.6.1.7]
* groEL (SBI_06263): chaperonin GroEL [K04077; EC 5.6.1.7]
* SBI_05017: polyphosphate kinase [K00937; EC 2.7.4.1]
* SBI_01360: regulatory protein [K22468; EC 2.7.4.34]
* SBI_05366: RNA nucleotidyltransferase [K00970; EC 2.7.7.19]
